Pathway: Phototransduction - fly - Tachysurus vachellii
KEGG pathway tvc04745
Organism: Tachysurus vachellii (Eukaryotes > Animals > Fishes > Siluriformes)
Projected from a reference pathway through KEGG orthologs, so not all of it need apply to this organism.
Class: Organismal Systems > Sensory system

[Interactions and regulation (reference wiring, genes placed by orthology)]
  calml4a group (calml4a, calm1b, calm2a, calm3a, calm3b, calm2b, 132843984 [CALM]) binds myo3b.
  myo3b binds actb1/actb2.
  gng13a/gng13b/132841409 [GNAQ] activates plcb1l group (plcb1l, plcb3, plcb2, plcb4a, 132843282 [PLCB], 132852337 [PLCB]).
  plcb1l group activates Diacylglycerol and D-myo-Inositol 1,4,5-trisphosphate.
  Diacylglycerol activates prkcaa/prkcab.
  prkcaa/prkcab activates trpc4b/trpc4a by phosphorylation.
  D-myo-Inositol 1,4,5-trisphosphate activates itpr1b/itpr1a.
  Arachidonate activates trpc4b/trpc4a.
  Calcium cation activates prkcaa/prkcab.
  Calcium cation binds calml4a group.
  Calcium cation acts indirectly on trpc4b/trpc4a.

[Genes]
  grk3 (132863492): beta-adrenergic receptor kinase 2 [K00910; EC 2.7.11.15]
  calml4a (132838866): calmodulin-like protein 4a [K02183]
  calm1b (132843001): calmodulin-1b [K02183]
  132843984: calglandulin-like [K02183]
  calm2a (132847130): calmodulin 2a (phosphorylase kinase, delta) [K02183]
  calm3a (132857664): calmodulin 3a (phosphorylase kinase, delta) [K02183]
  calm3b (132859907): calmodulin 3b (phosphorylase kinase, delta) [K02183]
  calm2b (132863405): calmodulin 2b, (phosphorylase kinase, delta) [K02183]
  prkcaa (132844847): protein kinase C, alpha, a isoform X1 [K02677; EC 2.7.11.13]
  prkcab (132860690): protein kinase C alpha type isoform X1 [K02677; EC 2.7.11.13]
  camk2d2 (132842039): calcium/calmodulin-dependent protein kinase type II delta 2 chain isoform X1 [K04515; EC 2.7.11.17]
  camk2g2 (132847498): calcium/calmodulin-dependent protein kinase type II subunit gamma isoform X1 [K04515; EC 2.7.11.17]
  camk2d1 (132848482): calcium/calmodulin-dependent protein kinase type II delta 1 chain isoform X1 [K04515; EC 2.7.11.17]
  camk2b1 (132855394): calcium/calmodulin-dependent protein kinase (CaM kinase) II beta 1 isoform X1 [K04515; EC 2.7.11.17]
  camk2a (132859759): calcium/calmodulin-dependent protein kinase type II subunit alpha [K04515; EC 2.7.11.17]
  camk2b2 (132863004): calcium/calmodulin-dependent protein kinase type II subunit beta isoform X1 [K04515; EC 2.7.11.17]
  camk2g1 (132864275): calcium/calmodulin-dependent protein kinase (CaM kinase) II gamma 1 isoform X5 [K04515; EC 2.7.11.17]
  gng13a (132839737): guanine nucleotide-binding protein G(I)/G(S)/G(O) subunit gamma-13 [K04547]
  gng13b (132861038): guanine nucleotide-binding protein G(I)/G(S)/G(O) subunit gamma-13 [K04547]
  132841409: guanine nucleotide-binding protein G(q) subunit alpha [K04634]
  itpr1b (132837725): inositol 1,4,5-triphosphate receptor type 1 [K04958]
  itpr1a (132844116): inositol 1,4,5-triphosphate receptor type 1 [K04958]
  trpc4b (132858108): transient receptor potential cation channel subfamily C member 4 [K04967]
  trpc4a (132863629): transient receptor potential cation channel subfamily C member 4 [K04967]
  actb1 (132839229): actin, cytoplasmic 1 [K05692]
  actb2 (132863893): actin, cytoplasmic 2 [K05692]
  132843282: 1-phosphatidylinositol 4,5-bisphosphate phosphodiesterase beta-4-like isoform X1 [K05858; EC 3.1.4.11]
  plcb1l (132843283): 1-phosphatidylinositol 4,5-bisphosphate phosphodiesterase beta-1 isoform X1 [K05858; EC 3.1.4.11]
  plcb3 (132848715): 1-phosphatidylinositol 4,5-bisphosphate phosphodiesterase beta-3 isoform X1 [K05858; EC 3.1.4.11]
  plcb2 (132852067): 1-phosphatidylinositol 4,5-bisphosphate phosphodiesterase beta-2 [K05858; EC 3.1.4.11]
  132852337: 1-phosphatidylinositol 4,5-bisphosphate phosphodiesterase beta-1 [K05858; EC 3.1.4.11]
  plcb4a (132852545): 1-phosphatidylinositol 4,5-bisphosphate phosphodiesterase beta-4 isoform X1 [K05858; EC 3.1.4.11]
  myo3b (132850672): myosin-IIIb [K08834; EC 2.7.11.1]
  daglb (132840264): diacylglycerol lipase-beta [K13806; EC 3.1.1.116]
  dagla (132850413): diacylglycerol lipase-alpha [K13806; EC 3.1.1.116]
  ppef1 (132838828): serine/threonine-protein phosphatase with EF-hands 1 [K13807; EC 3.1.3.16]
  ppef2a (132855352): serine/threonine-protein phosphatase with EF-hands 2 isoform X1 [K13807; EC 3.1.3.16]
  132859839: serine/threonine-protein phosphatase with EF-hands 2-like [K13807; EC 3.1.3.16]
